MapMan bin: Vesicle trafficking > post-Golgi trafficking > target membrane fusion > membrane fusion complexes > Qb-type SNARE components > membrin-group component
Species: Vanilla planifolia
Database: MapMan bin assignment (PLAZA 5.0)
Identifier: 22.3.5.1.2.2
Parent bin: Vesicle trafficking > post-Golgi trafficking > target membrane fusion > membrane fusion complexes > Qb-type SNARE components

Genes assigned to this bin (1):
- HPP92_027259
